RrC336_p6 targets (part 1 of 3)
Raphanus raphanistrum, PlantRegMap

Method: promoter scan with the factor's binding motif, no further support

Genes with the motif in their promoter (5835):
RrC1000_p1, RrC1000_p2, RrC10016_p1, RrC1001_p4, RrC1001_p5, RrC10020_p2, RrC10038_p1, RrC1003_p7, RrC10044_p2, RrC10046_p1, RrC10059_p3, RrC1005_p2, RrC10062_p1, RrC10075_p1, RrC10079_p5, RrC1007_p4, RrC10087_p1, RrC10087_p2, RrC10090_p1, RrC10096_p3, RrC10098_p1, RrC100_p4, RrC10101_p1, RrC10108_p1, RrC10108_p3,
RrC1010_p6, RrC10116_p1, RrC10133_p1, RrC10136_p1, RrC10139_p1, RrC1013_p6, RrC10142_p1, RrC1014_p2, RrC1014_p4, RrC1016_p3, RrC10170_p1, RrC1017_p5, RrC10181_p1, RrC10182_p2, RrC10185_p1, RrC1018_p2, RrC10194_p2, RrC10196_p3, RrC1019_p6, RrC101_p1, RrC101_p7, RrC1020_p1, RrC1020_p4, RrC1020_p6, RrC10211_p2,
RrC10213_p2, RrC10214_p2, RrC1021_p1, RrC1021_p2, RrC10228_p1, RrC10236_p2, RrC10237_p1, RrC10240_p1, RrC10242_p1, RrC10244_p1, RrC10253_p1, RrC10253_p2, RrC10256_p1, RrC10256_p2, RrC10257_p2, RrC10259_p2, RrC1025_p2, RrC10264_p2, RrC10265_p1, RrC1026_p3, RrC1026_p4, RrC10274_p1, RrC1027_p1, RrC10280_p1, RrC10296_p1,
RrC10298_p2, RrC1029_p2, RrC102_p2, RrC102_p4, RrC102_p5, RrC10301_p1, RrC10304_p2, RrC10305_p1, RrC1030_p1, RrC10313_p1, RrC10316_p1, RrC10326_p1, RrC10330_p1, RrC10332_p1, RrC1033_p1, RrC10342_p1, RrC10345_p1, RrC10347_p1, RrC10348_p1, RrC1034_p1, RrC10350_p1, RrC10363_p1, RrC10367_p1, RrC1036_p3, RrC10371_p1,
RrC10371_p2, RrC10376_p3, RrC1037_p5, RrC1038_p2, RrC1038_p5, RrC10391_p2, RrC10393_p2, RrC10394_p1, RrC10395_p1, RrC1039_p3, RrC103_p7, RrC10400_p1, RrC10401_p3, RrC10408_p1, RrC10422_p1, RrC10423_p1, RrC1042_p2, RrC10438_p2, RrC10438_p3, RrC10445_p1, RrC1044_p1, RrC1044_p2, RrC10452_p1, RrC10457_p1, RrC1046_p5,
RrC10472_p3, RrC10473_p2, RrC10478_p1, RrC1047_p1, RrC10484_p4, RrC10485_p1, RrC1048_p3, RrC10490_p1, RrC10491_p2, RrC1049_p1, RrC1049_p6, RrC10506_p1, RrC1050_p1, RrC1050_p3, RrC1050_p4, RrC1051_p2, RrC1051_p4, RrC1051_p5, RrC10521_p3, RrC10528_p1, RrC1053_p5, RrC10550_p1, RrC1055_p4, RrC10560_p1, RrC10568_p1,
RrC1056_p3, RrC10583_p1, RrC10585_p1, RrC10585_p2, RrC10585_p3, RrC10587_p2, RrC10603_p1, RrC10606_p2, RrC10611_p1, RrC1061_p3, RrC10626_p1, RrC10626_p2, RrC10627_p1, RrC10630_p1, RrC10637_p1, RrC10642_p1, RrC10647_p2, RrC10649_p1, RrC10654_p3, RrC10658_p3, RrC10661_p2, RrC10665_p1, RrC10666_p1, RrC10678_p1, RrC10679_p1,
RrC10682_p2, RrC10685_p1, RrC10686_p1, RrC10689_p1, RrC10699_p1, RrC106_p10, RrC106_p2, RrC106_p3, RrC106_p4, RrC106_p7, RrC10700_p2, RrC10706_p2, RrC10709_p1, RrC10720_p1, RrC10723_p1, RrC10727_p1, RrC10728_p2, RrC10733_p1, RrC10736_p2, RrC10739_p1, RrC1073_p2, RrC10747_p1, RrC10747_p2, RrC1074_p1, RrC10755_p2,
RrC1075_p2, RrC10770_p1, RrC10774_p1, RrC1077_p3, RrC1077_p4, RrC10803_p1, RrC10811_p1, RrC10811_p2, RrC1082_p1, RrC1082_p2, RrC10831_p1, RrC10832_p1, RrC1083_p1, RrC10843_p1, RrC10850_p3, RrC10852_p2, RrC10857_p1, RrC10864_p2, RrC1086_p2, RrC10872_p1, RrC10874_p1, RrC1087_p3, RrC10882_p1, RrC10883_p2, RrC10888_p2,
RrC1088_p1, RrC1088_p5, RrC10890_p3, RrC10895_p1, RrC1089_p3, RrC108_p1, RrC10907_p3, RrC10920_p1, RrC10922_p1, RrC10929_p2, RrC10929_p3, RrC1092_p2, RrC1092_p3, RrC10935_p1, RrC10937_p1, RrC1093_p1, RrC1093_p2, RrC1093_p3, RrC10940_p1, RrC10949_p2, RrC1095_p3, RrC1095_p4, RrC1097_p1, RrC1097_p3, RrC10982_p1,
RrC10992_p2, RrC10993_p1, RrC10996_p1, RrC10998_p3, RrC1099_p2, RrC1099_p3, RrC109_p10, RrC109_p11, RrC11005_p1, RrC1100_p1, RrC1100_p3, RrC1100_p5, RrC1100_p6, RrC11011_p1, RrC11014_p2, RrC1101_p2, RrC11023_p1, RrC11039_p2, RrC1103_p2, RrC11043_p2, RrC11055_p2, RrC1105_p2, RrC11070_p1, RrC11074_p1, RrC11096_p1,
RrC110_p11, RrC110_p13, RrC110_p14, RrC110_p3, RrC110_p4, RrC110_p8, RrC11100_p1, RrC11102_p2, RrC11108_p1, RrC1110_p7, RrC11112_p3, RrC11117_p1, RrC11120_p2, RrC11134_p1, RrC1113_p6, RrC11140_p1, RrC11148_p3, RrC11149_p1, RrC1115_p2, RrC1115_p5, RrC11169_p1, RrC11174_p1, RrC1117_p1, RrC11182_p1, RrC11186_p1,
RrC11194_p1, RrC1119_p1, RrC111_p1, RrC111_p10, RrC111_p3, RrC11202_p2, RrC11205_p2, RrC11210_p2, RrC11213_p1, RrC11214_p1, RrC11219_p1, RrC1121_p6, RrC1121_p7, RrC11220_p1, RrC11221_p1, RrC11221_p2, RrC1122_p2, RrC1122_p6, RrC11232_p1, RrC11243_p1, RrC11245_p2, RrC11248_p1, RrC1124_p2, RrC1124_p3, RrC1124_p5,
RrC11259_p2, RrC1125_p3, RrC11268_p1, RrC1126_p4, RrC1126_p5, RrC11277_p1, RrC11282_p1, RrC11282_p2, RrC11283_p1, RrC11289_p1, RrC1128_p4, RrC1128_p6, RrC112_p4, RrC1130_p5, RrC11311_p1, RrC11320_p4, RrC11325_p1, RrC1132_p2, RrC11332_p1, RrC11340_p1, RrC11349_p2, RrC1134_p1, RrC1135_p1, RrC11379_p1, RrC11388_p1,
RrC1138_p1, RrC113_p6, RrC113_p7, RrC11410_p2, RrC11412_p1, RrC11413_p2, RrC11414_p1, RrC11417_p1, RrC11424_p2, RrC11426_p1, RrC11446_p1, RrC11448_p1, RrC11452_p2, RrC1145_p2, RrC1145_p3, RrC1145_p4, RrC1145_p5, RrC11475_p1, RrC1147_p2, RrC11482_p1, RrC11485_p2, RrC11488_p1, RrC11488_p3, RrC1148_p4, RrC11491_p1,
RrC11493_p1, RrC11494_p2, RrC11495_p2, RrC1149_p2, RrC1149_p3, RrC114_p3, RrC114_p6, RrC11505_p3, RrC1150_p2, RrC11510_p1, RrC11528_p1, RrC1152_p3, RrC1152_p5, RrC11530_p1, RrC11530_p2, RrC11533_p1, RrC11536_p1, RrC1153_p2, RrC1153_p6, RrC11541_p2, RrC11546_p1, RrC1154_p3, RrC11550_p1, RrC11552_p2, RrC1155_p2,
RrC11562_p1, RrC1156_p6, RrC11574_p3, RrC11578_p1, RrC11587_p2, RrC11588_p1, RrC1159_p3, RrC115_p6, RrC11606_p1, RrC11614_p1, RrC11618_p1, RrC11627_p1, RrC11628_p1, RrC1162_p3, RrC11638_p1, RrC11644_p2, RrC11645_p1, RrC11649_p1, RrC11656_p1, RrC11658_p1, RrC1165_p1, RrC1165_p5, RrC1165_p6, RrC11669_p1, RrC1167_p1,
RrC1167_p4, RrC11681_p1, RrC11684_p1, RrC1168_p1, RrC116_p10, RrC116_p3, RrC116_p4, RrC116_p5, RrC116_p6, RrC11700_p1, RrC11708_p1, RrC11708_p2, RrC1170_p1, RrC11712_p1, RrC11713_p1, RrC11718_p2, RrC1171_p2, RrC11726_p1, RrC1172_p1, RrC1172_p2, RrC1172_p4, RrC1172_p5, RrC1172_p8, RrC11732_p1, RrC1173_p2,
RrC11741_p2, RrC11743_p1, RrC11757_p1, RrC1175_p2, RrC1176_p1, RrC1176_p2, RrC1176_p3, RrC1177_p1, RrC1177_p4, RrC11784_p1, RrC11794_p1, RrC11795_p1, RrC11799_p1, RrC1179_p2, RrC1179_p4, RrC1179_p5, RrC117_p1, RrC117_p3, RrC117_p7, RrC11800_p1, RrC11809_p1, RrC1180_p5, RrC11812_p1, RrC1181_p4, RrC11821_p2,
RrC11827_p3, RrC11827_p4, RrC1182_p1, RrC1182_p2, RrC11835_p1, RrC11838_p1, RrC1183_p1, RrC1183_p3, RrC1183_p5, RrC1183_p6, RrC1184_p3, RrC1184_p4, RrC11854_p1, RrC11855_p1, RrC11865_p1, RrC11868_p1, RrC1186_p2, RrC11872_p2, RrC11879_p1, RrC11881_p1, RrC11885_p2, RrC11889_p1, RrC1188_p3, RrC11895_p1, RrC1189_p1,
RrC118_p4, RrC11903_p1, RrC11904_p1, RrC11909_p2, RrC1190_p2, RrC11912_p1, RrC11914_p1, RrC11916_p1, RrC1192_p2, RrC1192_p4, RrC11935_p2, RrC11937_p2, RrC11938_p1, RrC1193_p2, RrC1193_p3, RrC11942_p2, RrC11944_p1, RrC11944_p2, RrC11958_p1, RrC11958_p2, RrC1195_p1, RrC1196_p4, RrC11971_p1, RrC1197_p1, RrC1197_p5,
RrC11980_p1, RrC11981_p1, RrC11987_p1, RrC1198_p5, RrC1198_p6, RrC11993_p2, RrC119_p5, RrC119_p6, RrC11_p12, RrC11_p13, RrC11_p18, RrC11_p5, RrC11_p9, RrC12015_p2, RrC1201_p1, RrC12021_p1, RrC12033_p1, RrC12036_p1, RrC1203_p3, RrC1206_p2, RrC1206_p3, RrC12092_p1, RrC12098_p1, RrC120_p7, RrC12102_p1,
RrC12106_p2, RrC12112_p1, RrC12116_p2, RrC12117_p1, RrC12121_p1, RrC12126_p1, RrC1212_p5, RrC12142_p1, RrC12146_p1, RrC1214_p1, RrC1214_p2, RrC12151_p1, RrC12158_p1, RrC1215_p2, RrC12165_p1, RrC1217_p5, RrC1217_p6, RrC12181_p1, RrC12189_p1, RrC12199_p2, RrC121_p1, RrC121_p12, RrC121_p3, RrC121_p4, RrC1220_p5,
RrC12211_p1, RrC12216_p1, RrC12223_p1, RrC12223_p2, RrC12225_p1, RrC12244_p1, RrC12266_p1, RrC1227_p2, RrC12283_p3, RrC12290_p1, RrC12294_p1, RrC1229_p2, RrC12321_p1, RrC12333_p2, RrC12333_p3, RrC12335_p1, RrC12336_p1, RrC12336_p2, RrC1233_p7, RrC1234_p1, RrC1234_p4, RrC1235_p4, RrC12367_p1, RrC1236_p2, RrC12371_p1,
RrC12379_p1, RrC12390_p1, RrC12396_p2, RrC12399_p1, RrC123_p1, RrC123_p8, RrC12404_p1, RrC12418_p1, RrC1241_p3, RrC12434_p1, RrC12439_p1, RrC1243_p2, RrC1243_p3, RrC1244_p3, RrC1244_p5, RrC12451_p1, RrC1245_p1, RrC12460_p1, RrC12462_p1, RrC1246_p1, RrC1246_p6, RrC12480_p1, RrC12488_p1, RrC124_p1, RrC124_p11,
RrC12505_p1, RrC12506_p2, RrC1250_p1, RrC12510_p2, RrC12510_p3, RrC12511_p2, RrC12512_p1, RrC12517_p1, RrC1252_p2, RrC12540_p1, RrC12540_p2, RrC12542_p1, RrC12547_p1, RrC12551_p1, RrC12554_p2, RrC12555_p1, RrC12576_p1, RrC12576_p2, RrC12582_p1, RrC1259_p5, RrC125_p8, RrC1260_p1, RrC1260_p2, RrC12614_p1, RrC1263_p4,
RrC12645_p2, RrC1264_p1, RrC12650_p2, RrC12654_p1, RrC12661_p1, RrC12665_p1, RrC1266_p5, RrC12690_p2, RrC1269_p1, RrC126_p5, RrC126_p7, RrC126_p9, RrC12716_p1, RrC1271_p2, RrC1271_p4, RrC12742_p1, RrC12745_p1, RrC12757_p3, RrC12761_p3, RrC12762_p1, RrC12771_p1, RrC1277_p2, RrC12783_p1, RrC12789_p1, RrC12792_p1,
RrC127_p1, RrC127_p3, RrC12803_p2, RrC12812_p2, RrC12819_p1, RrC12826_p1, RrC1282_p4, RrC1282_p5, RrC1282_p6, RrC1283_p1, RrC1284_p7, RrC12857_p1, RrC1285_p1, RrC12868_p1, RrC1286_p3, RrC1287_p2, RrC12884_p1, RrC12888_p2, RrC12891_p1, RrC12895_p1, RrC128_p10, RrC128_p2, RrC128_p3, RrC128_p5, RrC12902_p1,
RrC12904_p1, RrC12907_p1, RrC1290_p5, RrC1292_p2, RrC12960_p1, RrC1296_p1, RrC1297_p3, RrC1297_p4, RrC12991_p1, RrC1299_p1, RrC1299_p4, RrC129_p3, RrC129_p7, RrC129_p8, RrC12_p12, RrC13004_p1, RrC13008_p1, RrC1300_p1, RrC13016_p1, RrC13027_p1, RrC1302_p3, RrC1303_p4, RrC1303_p6, RrC13045_p1, RrC13062_p1,
RrC13064_p2, RrC13065_p1, RrC13067_p1, RrC1306_p3, RrC13072_p1, RrC13074_p1, RrC1307_p7, RrC13086_p1, RrC13086_p2, RrC1308_p4, RrC1308_p5, RrC13091_p1, RrC1309_p4, RrC130_p7, RrC13100_p1, RrC1310_p5, RrC1310_p6, RrC13111_p1, RrC13118_p1, RrC1311_p1, RrC1311_p3, RrC13121_p1, RrC13126_p1, RrC1312_p6, RrC13134_p1,
RrC1313_p4, RrC13149_p1, RrC13155_p1, RrC1315_p3, RrC13165_p2, RrC13169_p1, RrC13176_p1, RrC1317_p4, RrC13187_p1, RrC1318_p3, RrC131_p1, RrC131_p7, RrC131_p8, RrC13205_p1, RrC13208_p2, RrC1321_p2, RrC1321_p3, RrC13222_p1, RrC13225_p1, RrC13239_p1, RrC1323_p1, RrC13242_p1, RrC13267_p1, RrC1326_p2, RrC13274_p2,
RrC1328_p1, RrC1328_p6, RrC132_p1, RrC132_p4, RrC13300_p1, RrC13310_p2, RrC13314_p1, RrC13317_p1, RrC13325_p2, RrC13331_p1, RrC13338_p3, RrC1333_p4, RrC1333_p5, RrC13350_p1, RrC13376_p1, RrC1337_p1, RrC1337_p5, RrC13382_p1, RrC1338_p2, RrC1339_p1, RrC133_p3, RrC13406_p1, RrC13408_p1, RrC13416_p1, RrC13419_p1,
RrC1341_p3, RrC1342_p3, RrC1342_p6, RrC1344_p4, RrC1344_p5, RrC13465_p1, RrC13466_p3, RrC1346_p3, RrC13472_p2, RrC1347_p1, RrC13481_p1, RrC13496_p2, RrC13497_p1, RrC134_p4, RrC13508_p1, RrC1350_p1, RrC13510_p1, RrC1351_p6, RrC13522_p1, RrC1352_p2, RrC13538_p1, RrC1353_p4, RrC13544_p1, RrC13546_p1, RrC13547_p1,
RrC13554_p2, RrC1355_p4, RrC1356_p2, RrC13572_p1, RrC13581_p1, RrC1358_p1, RrC13595_p1, RrC13595_p2, RrC1359_p2, RrC135_p1, RrC135_p3, RrC135_p7, RrC13602_p1, RrC13606_p1, RrC1360_p2, RrC1360_p5, RrC13619_p1, RrC1361_p2, RrC1362_p4, RrC13641_p1, RrC13649_p1, RrC1364_p2, RrC1364_p5, RrC13651_p2, RrC13658_p1,
RrC13663_p1, RrC13664_p1, RrC13667_p1, RrC1366_p3, RrC1366_p4, RrC13671_p1, RrC13677_p2, RrC13679_p1, RrC13680_p1, RrC13688_p2, RrC13692_p2, RrC13699_p1, RrC1369_p2, RrC136_p6, RrC136_p7, RrC1370_p3, RrC13718_p1, RrC1371_p3, RrC13721_p1, RrC1372_p2, RrC13735_p2, RrC13759_p1, RrC13761_p1, RrC13766_p2, RrC13767_p1,
RrC1376_p1, RrC1376_p2, RrC13777_p2, RrC137_p1, RrC137_p4, RrC137_p7, RrC137_p8, RrC137_p9, RrC13806_p1, RrC13812_p2, RrC13825_p1, RrC13825_p2, RrC1384_p2, RrC13851_p1, RrC13862_p2, RrC13866_p1, RrC13873_p1, RrC13874_p1, RrC13886_p2, RrC1388_p1, RrC1388_p2, RrC1388_p3, RrC13891_p1, RrC13891_p2, RrC1389_p2,
RrC1389_p3, RrC138_p11, RrC138_p2, RrC138_p4, RrC138_p7, RrC138_p8, RrC138_p9, RrC13900_p1, RrC13909_p1, RrC1390_p2, RrC1390_p3, RrC1390_p4, RrC1391_p2, RrC13928_p1, RrC13934_p1, RrC1394_p1, RrC13957_p2, RrC13965_p1, RrC13968_p1, RrC13969_p2, RrC1397_p4, RrC1397_p5, RrC13985_p1, RrC1399_p1, RrC139_p4,
RrC13_p1, RrC13_p10, RrC13_p11, RrC13_p3, RrC13_p6, RrC14002_p1, RrC14013_p1, RrC1401_p1, RrC1401_p4, RrC1402_p4, RrC1404_p1, RrC1406_p2, RrC1406_p5, RrC14072_p1, RrC14077_p1, RrC1407_p4, RrC14083_p1, RrC1408_p1, RrC14090_p1, RrC140_p5, RrC14104_p2, RrC14123_p2, RrC14127_p2, RrC1412_p2, RrC1412_p3,
RrC14130_p1, RrC14139_p1, RrC14140_p1, RrC1415_p3, RrC1415_p5, RrC14168_p2, RrC1416_p3, RrC14186_p3, RrC1418_p6, RrC14191_p2, RrC14195_p1, RrC14200_p1, RrC14207_p1, RrC14215_p2, RrC14216_p1, RrC1421_p2, RrC1421_p3, RrC14237_p1, RrC14257_p1, RrC14261_p2, RrC14262_p2, RrC14265_p1, RrC14269_p1, RrC14270_p1, RrC1427_p1,
RrC1427_p3, RrC14285_p1, RrC14287_p2, RrC14292_p3, RrC14297_p2, RrC1429_p3, RrC142_p1, RrC142_p8, RrC14309_p1, RrC1430_p2, RrC14317_p1, RrC1431_p3, RrC1431_p4, RrC14324_p2, RrC1432_p5, RrC1433_p2, RrC1433_p4, RrC14341_p1, RrC14342_p1, RrC14344_p1, RrC14358_p1, RrC14373_p1, RrC14388_p1, RrC1438_p2, RrC1438_p4,
RrC1439_p1, RrC143_p4, RrC143_p5, RrC143_p6, RrC1440_p1, RrC1442_p2, RrC14433_p1, RrC14441_p1, RrC1444_p2, RrC14450_p1, RrC14454_p1, RrC14458_p1, RrC1445_p2, RrC1446_p3, RrC1446_p4, RrC1448_p1, RrC14491_p1, RrC144_p5, RrC14503_p1, RrC14514_p1, RrC14518_p1, RrC14523_p1, RrC14530_p1, RrC14531_p1, RrC14544_p1,
RrC1454_p1, RrC1454_p5, RrC1454_p7, RrC14553_p1, RrC14570_p1, RrC14576_p1, RrC14588_p1, RrC145_p8, RrC1461_p6, RrC14626_p1, RrC14648_p1, RrC14656_p1, RrC14656_p2, RrC1468_p1, RrC1468_p5, RrC14690_p1, RrC14693_p1, RrC1469_p5, RrC146_p2, RrC14703_p1, RrC1470_p1, RrC14711_p1, RrC14716_p1, RrC14717_p1, RrC1472_p1,
RrC1472_p4, RrC14731_p1, RrC14736_p1, RrC1473_p1, RrC14740_p1, RrC14741_p2, RrC14761_p2, RrC14767_p2, RrC1476_p1, RrC1476_p2, RrC1476_p6, RrC14779_p2, RrC1477_p1, RrC1477_p6, RrC1478_p1, RrC14798_p1, RrC1479_p1, RrC14804_p1, RrC1480_p1, RrC14814_p1, RrC14815_p1, RrC14822_p1, RrC14827_p1, RrC14827_p2, RrC1482_p3,
RrC14844_p1, RrC1484_p2, RrC14880_p1, RrC14882_p2, RrC14882_p3, RrC14889_p1, RrC14893_p1, RrC14897_p2, RrC1489_p2, RrC1489_p5, RrC148_p3, RrC148_p4, RrC1490_p5, RrC1491_p1, RrC14923_p1, RrC1492_p1, RrC1492_p3, RrC14953_p2, RrC1495_p3, RrC1495_p4, RrC14960_p1, RrC14961_p1, RrC14962_p1, RrC14962_p2, RrC14967_p1,
RrC14969_p1, RrC14970_p1, RrC14975_p1, RrC1497_p6, RrC14982_p1, RrC14987_p2, RrC1498_p1, RrC14990_p2, RrC14992_p1, RrC14_p14, RrC14_p15, RrC15001_p1, RrC15012_p1, RrC15014_p2, RrC1501_p5, RrC15031_p2, RrC1503_p3, RrC1503_p4, RrC15041_p1, RrC15046_p1, RrC15052_p1, RrC15065_p1, RrC1507_p1, RrC1508_p1, RrC1508_p4,
RrC1508_p6, RrC15097_p2, RrC150_p4, RrC15106_p1, RrC15109_p1, RrC15127_p1, RrC15134_p2, RrC15140_p1, RrC15143_p1, RrC15149_p1, RrC1514_p4, RrC1516_p5, RrC1516_p6, RrC15175_p1, RrC15176_p1, RrC1519_p1, RrC1519_p2, RrC1519_p3, RrC151_p13, RrC15207_p1, RrC15209_p1, RrC1522_p1, RrC1522_p5, RrC15235_p1, RrC15236_p1,
RrC1523_p2, RrC15240_p2, RrC15245_p2, RrC15257_p2, RrC1525_p3, RrC1525_p5, RrC1526_p3, RrC1528_p4, RrC15303_p1, RrC15309_p2, RrC15312_p1, RrC15317_p1, RrC1531_p2, RrC1531_p6, RrC15322_p2, RrC15328_p2, RrC1532_p5, RrC1534_p3, RrC1534_p4, RrC1535_p2, RrC15376_p1, RrC1538_p4, RrC1539_p4, RrC1539_p5, RrC153_p1,
RrC153_p2, RrC153_p8, RrC15402_p1, RrC15407_p1, RrC1543_p1, RrC1543_p3, RrC1543_p4, RrC15440_p1, RrC15447_p1, RrC1544_p5, RrC1544_p6, RrC15452_p2, RrC15458_p1, RrC1545_p1, RrC15462_p1, RrC15486_p1, RrC1548_p1, RrC1548_p5, RrC1548_p6, RrC1549_p4, RrC154_p9, RrC15511_p1, RrC15515_p1, RrC15522_p1, RrC1553_p1,
RrC15540_p1, RrC15545_p1, RrC1554_p5, RrC1554_p6, RrC15551_p1, RrC15551_p2, RrC15555_p1, RrC15565_p1, RrC1556_p3, RrC15576_p1, RrC15580_p1, RrC15580_p2, RrC15582_p1, RrC15589_p1, RrC15589_p2, RrC1558_p2, RrC15590_p1, RrC155_p3, RrC1560_p1, RrC1560_p2, RrC1561_p2, RrC15621_p1, RrC15621_p2, RrC15623_p1, RrC15626_p2,
RrC15635_p1, RrC1563_p4, RrC15646_p1, RrC15658_p1, RrC15661_p1, RrC15683_p1, RrC15693_p1, RrC1569_p1, RrC1569_p2, RrC156_p15, RrC15700_p1, RrC1570_p1, RrC15720_p1, RrC1572_p3, RrC15734_p1, RrC15743_p1, RrC15748_p2, RrC1574_p3, RrC1575_p4, RrC1575_p6, RrC15764_p1, RrC1577_p3, RrC1577_p6, RrC15780_p1, RrC15786_p1,
RrC1579_p2, RrC157_p1, RrC1580_p4, RrC1581_p2, RrC15829_p1, RrC1582_p1, RrC1583_p3, RrC15841_p2, RrC1584_p3, RrC1585_p2, RrC15869_p2, RrC1589_p3, RrC158_p5, RrC158_p6, RrC15902_p1, RrC15910_p1, RrC15916_p1, RrC15917_p1, RrC1591_p1, RrC15928_p1, RrC1592_p1, RrC15937_p1, RrC15939_p2, RrC15946_p2, RrC1594_p3,
RrC15956_p1, RrC1595_p2, RrC1596_p4, RrC15971_p1, RrC15976_p1, RrC159_p1, RrC159_p4, RrC15_p15, RrC15_p5, RrC15_p6, RrC1605_p3, RrC1605_p4, RrC1605_p5, RrC1606_p1, RrC1606_p3, RrC16076_p1, RrC16086_p1, RrC1608_p1, RrC16090_p1, RrC16091_p2, RrC1609_p2, RrC1609_p6, RrC160_p4, RrC160_p5, RrC160_p7,
RrC1610_p2, RrC16110_p1, RrC16114_p1, RrC16115_p1, RrC16121_p1, RrC16125_p1, RrC1612_p1, RrC1612_p3, RrC16134_p1, RrC16149_p1, RrC16179_p1, RrC16189_p1, RrC1618_p2, RrC16193_p2, RrC16194_p1, RrC16195_p1, RrC1619_p2, RrC161_p5, RrC1620_p2, RrC1620_p3, RrC1620_p4, RrC16243_p1, RrC16246_p1, RrC1625_p3, RrC16267_p1,
RrC1627_p3, RrC1629_p2, RrC16301_p1, RrC16302_p1, RrC16304_p2, RrC16312_p1, RrC16317_p1, RrC16331_p1, RrC16336_p1, RrC1633_p3, RrC16356_p1, RrC1635_p1, RrC1635_p2, RrC1635_p3, RrC1635_p7, RrC1637_p3, RrC16390_p1, RrC16393_p1, RrC163_p4, RrC163_p6, RrC163_p7, RrC16425_p2, RrC1642_p2, RrC1642_p4, RrC1643_p1,
RrC1643_p2, RrC16440_p1, RrC16451_p1, RrC1645_p3, RrC16461_p1, RrC16464_p1, RrC16479_p2, RrC1647_p2, RrC16490_p1, RrC16491_p1, RrC16491_p2, RrC16497_p1, RrC164_p4, RrC164_p5, RrC164_p6, RrC1650_p3, RrC16517_p1, RrC1651_p5, RrC16521_p1, RrC16523_p1, RrC1654_p3, RrC1655_p1, RrC16560_p1, RrC16563_p1, RrC16565_p2,
RrC16566_p1, RrC1656_p1, RrC16578_p1, RrC1657_p3, RrC1657_p4, RrC1659_p2, RrC1659_p4, RrC165_p9, RrC16604_p1, RrC1660_p4, RrC1660_p5, RrC1660_p6, RrC1660_p7, RrC16619_p2, RrC1661_p2, RrC1661_p3, RrC16621_p1, RrC16623_p2, RrC1662_p3, RrC16640_p1, RrC1664_p2, RrC16656_p1, RrC16657_p1, RrC16679_p1, RrC16687_p1,
RrC166_p2, RrC16705_p2, RrC16709_p1, RrC1672_p3, RrC16761_p1, RrC1678_p2, RrC16792_p2, RrC16793_p1, RrC167_p8, RrC16801_p1, RrC16806_p1, RrC1682_p3, RrC16837_p2, RrC16864_p2, RrC1686_p3, RrC168_p2, RrC16910_p2, RrC16915_p1, RrC1691_p3, RrC1692_p1, RrC16931_p1, RrC1694_p1, RrC1695_p1, RrC16972_p2, RrC16977_p1,
RrC1697_p3, RrC1698_p4, RrC16992_p1, RrC16992_p2, RrC16997_p1, RrC16998_p1, RrC169_p10, RrC16_p16, RrC16_p6, RrC16_p9, RrC17003_p1, RrC17005_p1, RrC17019_p1, RrC17048_p1, RrC1706_p1, RrC17074_p1, RrC1707_p2, RrC17082_p2, RrC17083_p1, RrC1708_p3, RrC1709_p3, RrC170_p2, RrC1710_p2, RrC17116_p2, RrC1711_p2,
RrC17136_p1, RrC17138_p1, RrC17138_p2, RrC17148_p1, RrC17150_p1, RrC17165_p1, RrC1717_p4, RrC1717_p5, RrC17188_p1, RrC171_p6, RrC17203_p1, RrC17208_p1, RrC17216_p2, RrC1721_p2, RrC17237_p2, RrC17240_p1, RrC17244_p1, RrC17259_p3, RrC17264_p2, RrC1727_p1, RrC1729_p3, RrC172_p10, RrC17316_p1, RrC1731_p4, RrC17325_p2,
RrC17343_p1, RrC17356_p1, RrC1735_p1, RrC17364_p1, RrC1739_p5, RrC1739_p6, RrC173_p1, RrC173_p12, RrC173_p2, RrC173_p8, RrC173_p9, RrC17411_p1, RrC17419_p1, RrC1742_p7, RrC17437_p1, RrC1743_p1, RrC1743_p4, RrC17440_p1, RrC17444_p1, RrC1744_p2, RrC17458_p1, RrC1746_p1, RrC17470_p1, RrC17472_p1, RrC17472_p2,
RrC17487_p1, RrC174_p11, RrC174_p4, RrC174_p6, RrC174_p7, RrC174_p9, RrC17502_p1, RrC17509_p1, RrC1750_p1, RrC1750_p3, RrC17516_p1, RrC17518_p2, RrC17519_p2, RrC17519_p3, RrC17520_p1, RrC17525_p1, RrC17546_p1, RrC1754_p3, RrC17550_p1, RrC1755_p5, RrC1756_p1, RrC1756_p2, RrC1757_p5, RrC1758_p8, RrC17593_p1,
RrC17600_p1, RrC17603_p1, RrC1760_p1, RrC1760_p2, RrC17622_p1, RrC17638_p1, RrC17647_p1, RrC17649_p1, RrC17649_p2, RrC17653_p1, RrC17665_p1, RrC17671_p1, RrC17675_p1, RrC1768_p3, RrC17697_p2, RrC1770_p4, RrC1770_p5, RrC17712_p1, RrC17714_p2, RrC17717_p1, RrC1771_p3, RrC1771_p4, RrC17727_p1, RrC1772_p4, RrC1772_p5,
RrC17737_p1, RrC17737_p2, RrC17741_p1, RrC17743_p2, RrC17746_p1, RrC1775_p3, RrC1776_p5, RrC1777_p3, RrC1777_p4, RrC1778_p1, RrC1778_p3, RrC17816_p2, RrC17821_p2, RrC17833_p1, RrC17834_p1, RrC17844_p1, RrC17849_p2, RrC17860_p1, RrC1787_p4, RrC1787_p5, RrC1789_p1, RrC178_p9, RrC17922_p1, RrC17934_p1, RrC17936_p1,
RrC17951_p1, RrC17951_p2, RrC1795_p1, RrC1795_p4, RrC17964_p1, RrC1796_p1, RrC1797_p1, RrC17983_p2, RrC1798_p5, RrC1799_p1, RrC179_p4, RrC179_p5, RrC17_p10, RrC17_p16, RrC18003_p1, RrC1800_p2, RrC1800_p3, RrC1801_p4, RrC18028_p1, RrC1802_p1, RrC18032_p1, RrC1803_p1, RrC1804_p1, RrC1804_p2, RrC1804_p4,
RrC1805_p4, RrC1806_p2, RrC18117_p1, RrC1811_p4, RrC18126_p1, RrC18137_p1, RrC1813_p1, RrC18143_p1, RrC1815_p2, RrC1815_p5, RrC18165_p1, RrC18180_p1, RrC18181_p1, RrC18189_p1, RrC1818_p1, RrC1818_p2, RrC1818_p3, RrC18195_p1, RrC1819_p1, RrC18221_p1, RrC1822_p1, RrC1822_p3, RrC1822_p4, RrC18239_p1, RrC1824_p1,
RrC1824_p2, RrC18251_p1, RrC18255_p2, RrC18258_p2, RrC1826_p3, RrC18275_p1, RrC1827_p5, RrC1828_p3, RrC18296_p1, RrC1829_p6, RrC182_p4, RrC18310_p1, RrC18312_p1, RrC18312_p2, RrC18315_p1, RrC1831_p2, RrC18327_p1, RrC1832_p5, RrC1832_p6, RrC18331_p1, RrC18359_p1, RrC1835_p1, RrC1836_p3, RrC1836_p6, RrC183_p8,
RrC18402_p1, RrC18408_p1, RrC18411_p1, RrC18425_p2, RrC18429_p1, RrC1842_p3, RrC1844_p1, RrC1844_p5, RrC18458_p1, RrC1847_p2, RrC18497_p1, RrC1849_p4, RrC18516_p1, RrC1851_p2, RrC1852_p2, RrC1852_p4, RrC1852_p7, RrC18537_p1, RrC18539_p1, RrC1853_p1, RrC1853_p4, RrC1853_p7, RrC1853_p9, RrC1854_p4, RrC1856_p1,
RrC1857_p5, RrC18583_p1, RrC18597_p1, RrC1859_p4, RrC185_p2, RrC18607_p1, RrC1865_p2, RrC1865_p4, RrC18674_p1, RrC18675_p1, RrC18690_p2, RrC18696_p1, RrC1869_p6, RrC186_p1, RrC186_p6, RrC1870_p5, RrC18713_p1, RrC1871_p2, RrC1873_p3, RrC18742_p1, RrC18743_p1, RrC18747_p2, RrC18757_p1, RrC1878_p3, RrC18791_p1,
RrC18792_p1, RrC18794_p1, RrC1879_p3, RrC187_p6, RrC18805_p1, RrC18806_p1, RrC1881_p3, RrC1881_p4, RrC18821_p1, RrC1883_p3, RrC1884_p6, RrC18851_p2, RrC18859_p1, RrC18862_p1, RrC18864_p1, RrC18868_p1, RrC1886_p1, RrC1886_p6, RrC18878_p1, RrC1887_p1, RrC1887_p2, RrC1887_p3, RrC1887_p4, RrC1888_p3, RrC188_p1,
RrC188_p2, RrC188_p3, RrC188_p7, RrC188_p8, RrC18900_p1, RrC18904_p1, RrC18908_p1, RrC18921_p1, RrC1894_p4, RrC18955_p1, RrC18965_p1, RrC1897_p3, RrC1897_p5, RrC18984_p1, RrC18984_p2, RrC18986_p1, RrC1898_p5, RrC18998_p1, RrC18_p1, RrC18_p2, RrC18_p3, RrC18_p7, RrC18_p8, RrC19007_p1, RrC1901_p2,
RrC1902_p4, RrC1904_p5, RrC1904_p6, RrC1905_p3, RrC19074_p1, RrC19078_p2, RrC1909_p1, RrC190_p1, RrC190_p2, RrC1911_p5, RrC19120_p1, RrC19124_p1, RrC19125_p1, RrC1912_p5, RrC1913_p3, RrC1915_p2, RrC1915_p3, RrC1916_p1, RrC19176_p1, RrC19195_p1, RrC1919_p4, RrC191_p3, RrC19212_p1, RrC19212_p2, RrC19222_p1,
RrC19227_p1, RrC19229_p1, RrC1922_p3, RrC1922_p4, RrC19234_p2, RrC19245_p1, RrC1924_p6, RrC19260_p2, RrC19260_p3, RrC19299_p2, RrC192_p10, RrC192_p7, RrC1930_p5, RrC19318_p1, RrC19320_p1, RrC1933_p1, RrC1933_p3, RrC19367_p1, RrC1937_p3, RrC19386_p1, RrC19395_p1, RrC193_p2, RrC193_p8, RrC19400_p1, RrC1940_p3,
RrC1941_p3, RrC19426_p1, RrC19434_p1, RrC19435_p1, RrC1943_p4, RrC19442_p1, RrC19460_p2, RrC1946_p3, RrC1946_p4, RrC1946_p5, RrC19474_p1, RrC19479_p1, RrC1947_p1, RrC1947_p3, RrC1948_p2, RrC1949_p1, RrC19508_p1, RrC1950_p2, RrC1950_p3, RrC1951_p1, RrC19520_p1, RrC19533_p1, RrC1953_p3, RrC1953_p4, RrC1954_p8,
RrC19560_p1, RrC1956_p6, RrC19590_p1, RrC1959_p4, RrC19606_p1, RrC1961_p2, RrC1961_p3, RrC1962_p1, RrC19630_p1, RrC1963_p4, RrC1963_p5, RrC19651_p1, RrC19662_p1, RrC19684_p1, RrC19687_p1, RrC19717_p1, RrC19721_p2, RrC19724_p1, RrC1972_p1, RrC19732_p1, RrC19737_p2, RrC19747_p1, RrC19747_p2, RrC1974_p2, RrC19766_p1,
RrC1976_p2, RrC1977_p1, RrC1977_p2, RrC1979_p3, RrC197_p8, RrC19800_p2, RrC19808_p1, RrC1980_p4, RrC1980_p5, RrC1980_p7, RrC19811_p2, RrC1981_p4, RrC1981_p5, RrC19826_p1, RrC1982_p2, RrC1982_p5, RrC1983_p4, RrC19842_p1, RrC1984_p3, RrC19853_p1, RrC1985_p5, RrC19869_p1, RrC19876_p1, RrC1987_p5, RrC19888_p1,
RrC198_p10, RrC198_p5, RrC198_p6, RrC19905_p1, RrC1990_p1, RrC19919_p1, RrC19931_p1, RrC1993_p3, RrC19941_p2, RrC1995_p4, RrC19977_p1, RrC1998_p1, RrC19991_p1, RrC19994_p1, RrC199_p4, RrC199_p5, RrC19_p2, RrC19_p6, RrC1_p12, RrC1_p16, RrC1_p2, RrC1_p8, RrC20018_p1, RrC2001_p2, RrC2001_p5
